A KEGG organism pathway
Organism: Collinsella sp. zg1085 (Prokaryotes > Bacteria > Actinomycetota > Collinsella)
Genes are placed on KEGG's reference pathway by orthology. The organism may not use every step.

Genes:
eno (KPC83_00950): phosphopyruvate hydratase [K01689; EC 4.2.1.11]
KPC83_03780: polyribonucleotide nucleotidyltransferase [K00962; EC 2.7.7.8]
KPC83_03230: DEAD/DEAH box helicase [K11927; EC 5.6.2.7]
KPC83_03195: VacB/RNase II family 3'-5' exoribonuclease [K12573; EC 3.1.13.1]
rho (KPC83_03180): transcription termination factor Rho [K03628]
rny (KPC83_03830): ribonuclease Y [K18682; EC 3.1.-.-]
KPC83_03785: ribonuclease J [K12574; EC 3.1.-.-]
dnaK (KPC83_01155): molecular chaperone DnaK [K04043]
groL (KPC83_05395): chaperonin GroEL [K04077; EC 5.6.1.7]

Name of this pathway: RNA degradation - Collinsella sp. zg1085
KEGG pathway coll03018
Class: Genetic Information Processing > Folding, sorting and degradation
